Ubiquinone and other terpenoid-quinone biosynthesis in Proteus vulgaris 08MAS1600
Subsystem of AGORA2 Proteus vulgaris 08MAS1600, a genome-scale metabolic model of Proteus vulgaris 08MAS1600, version 2.01. It holds 22 reactions and 14 genes.
Reactions are grouped by the subsystem they have in other AGORA2 strains.

reaction | equation | compartment | EC | gene rule | PMID
2OMMBOX: oxidoreductase | 2-Octaprenyl-3-methyl-6-methoxy-1,4-benzoquinone + Nicotinamide adenine dinucleotide phosphate - reduced + O2 -> Water + Nicotinamide adenine dinucleotide phosphate + 2-Octaprenyl-3-methyl-5-hydroxy-6-methoxy-1,4-benzoquinone | cytoplasm | 1.14.13.- | Proteus_vulgaris_08MAS1600__.RAST.CDS.1523 | -
DMQMT2: 3-demethylubiquinone-9 3-o-methyltransferase | S-Adenosyl-L-methionine + 2-Octaprenyl-3-methyl-5-hydroxy-6-methoxy-1,4-benzoquinone <-> S-Adenosyl-L-homocysteine + Ubiquinone-8 | cytoplasm | 2.1.1.64 | Proteus_vulgaris_08MAS1600__.RAST.CDS.2197 | -
CHRPL: Chorismate pyruvate lyase | chorismate -> 4-hydroxybenzoate + Pyruvate | cytoplasm | 4.1.3.40 | Proteus_vulgaris_08MAS1600__.RAST.CDS.3321 | -
HBZOPT: Hydroxybenzoate octaprenyltransferase | 4-hydroxybenzoate + all-trans-Octaprenyl diphosphate -> 3-Octaprenyl-4-hydroxybenzoate + Diphosphate | cytoplasm | 2.5.1.39 | Proteus_vulgaris_08MAS1600__.RAST.CDS.3320 | -
OPHBDC: Octaprenyl-hydroxybenzoate decarboxylase | 3-Octaprenyl-4-hydroxybenzoate + proton -> 2-Octaprenylphenol + Carbon dioxide | cytoplasm | 4.1.1.- | Proteus_vulgaris_08MAS1600__.RAST.CDS.2638 or Proteus_vulgaris_08MAS1600__.RAST.CDS.398 | -
NOPHMO: R04987 | 2-Octaprenylphenol + proton + Nicotinamide adenine dinucleotide phosphate - reduced + O2 -> 2-Octaprenyl-6-hydroxyphenol + Water + Nicotinamide adenine dinucleotide phosphate | cytoplasm | 1.14.13.- | Proteus_vulgaris_08MAS1600__.RAST.CDS.2644 | -
OHPHM: 2-octaprenyl-6-hydroxyphenol methylase | 2-Octaprenyl-6-hydroxyphenol + S-Adenosyl-L-methionine -> 2-Octaprenyl-6-methoxyphenol + S-Adenosyl-L-homocysteine + proton | cytoplasm | 2.1.1.222, 2.1.1.64 | Proteus_vulgaris_08MAS1600__.RAST.CDS.2197 | -
2OMPHH: 2-octaprenyl-6-methoxyphenol hydroxylase | 2-Octaprenyl-6-methoxyphenol + O2 -> 2-Octaprenyl-6-methoxy-1,4-benzoquinone + Water | cytoplasm | 1.14.13.- | Proteus_vulgaris_08MAS1600__.RAST.CDS.1906 | -
OMPHHX3: 2-octaprenyl-6-methoxyphenol hydroxylase (anaerobic) | 2-Octaprenyl-6-methoxyphenol + 2 ATP + 3 Water + Nicotinamide adenine dinucleotide -> 2-Octaprenyl-6-methoxy-1,4-benzoquinol + 2 ADP + 3 proton + Nicotinamide adenine dinucleotide - reduced + 2 hydrogenphosphate | cytoplasm | 1.14.13.- | - | -
OMBZLM: 2-Octaprenyl-6-methoxy-benzoquinol methylase | 2-Octaprenyl-6-methoxy-1,4-benzoquinol + S-Adenosyl-L-methionine -> 2-Octaprenyl-3-methyl-6-methoxy- 1,4-benzoquinol + S-Adenosyl-L-homocysteine + proton | cytoplasm | 2.1.1.201 | - | -
OMMBLHX3: 2-Octaprenyl-3-methyl-6-methoxy-1,4-benzoquinol hydroxylase (anaerobic) | 2-Octaprenyl-3-methyl-6-methoxy- 1,4-benzoquinol + 2 ATP + 3 Water + Nicotinamide adenine dinucleotide -> 2-Octaprenyl-3-methyl-5-hydroxy-6-methoxy-1,4-benzoquinol + 2 ADP + 3 proton + Nicotinamide adenine dinucleotide - reduced + 2 hydrogenphosphate | cytoplasm | 1.14.13.- | - | -
DMQMT: 3-Dimethylubiquinonol 3-methyltransferase | 2-Octaprenyl-3-methyl-5-hydroxy-6-methoxy-1,4-benzoquinol + S-Adenosyl-L-methionine -> S-Adenosyl-L-homocysteine + proton + Ubiquinol-8 | cytoplasm | 2.1.1.64 | - | -
OPHHX3: 2-Octaprenylphenol hydroxylase (anaerobic) | 2-Octaprenylphenol + 2 ATP + 3 Water + Nicotinamide adenine dinucleotide -> 2-Octaprenyl-6-hydroxyphenol + 2 ADP + 3 proton + Nicotinamide adenine dinucleotide - reduced + 2 hydrogenphosphate | cytoplasm | - | - | -
ICHORS: isochorismate synthase | chorismate <-> Isochorismate | cytoplasm | 5.4.99.6 | Proteus_vulgaris_08MAS1600__.RAST.CDS.2211 or Proteus_vulgaris_08MAS1600__.RAST.CDS.2211 | -
SEPHCHS: 2-succinyl-5-enolpyruvyl-6-hydroxy-3-cyclohexene-1-carboxylic-acid synthase | 2-Oxoglutarate + proton + Isochorismate -> 2-Succinyl-5-enolpyruvyl-6-hydroxy-3-cyclohexene-1-carboxylate + Carbon dioxide | cytoplasm | 2.2.1.9 | Proteus_vulgaris_08MAS1600__.RAST.CDS.2210 | -
SHCHCS3: 2-succinyl-6-hydroxy-2,4-cyclohexadiene-1-carboxylate synthase | 2-Succinyl-5-enolpyruvyl-6-hydroxy-3-cyclohexene-1-carboxylate -> 2-Succinyl-6-hydroxy-2,4-cyclohexadiene-1-carboxylate + Pyruvate | cytoplasm | 4.2.99.20 | Proteus_vulgaris_08MAS1600__.RAST.CDS.2209 | -
SUCBZS: O-succinylbenzoate-CoA synthase | 2-Succinyl-6-hydroxy-2,4-cyclohexadiene-1-carboxylate -> Water + o-Succinylbenzoate | cytoplasm | 4.2.1.- | Proteus_vulgaris_08MAS1600__.RAST.CDS.2207 | -
SUCBZL: o-succinylbenzoate-CoA ligase | ATP + Coenzyme A + o-Succinylbenzoate -> AMP + Diphosphate + O-Succinylbenzoyl-CoA | cytoplasm | 6.2.1.26 | Proteus_vulgaris_08MAS1600__.RAST.CDS.2206 | -
DHNAS: 1,4-dihydroxy-2-naphthoyl-CoA synthase | proton + O-Succinylbenzoyl-CoA -> 1,4-Dihydroxy-2-naphthoyl-CoA + Water | cytoplasm | - | Proteus_vulgaris_08MAS1600__.RAST.CDS.2208 | -
NPHS: naphthoate synthase | O-Succinylbenzoyl-CoA -> Coenzyme A + 1,4-Dihydroxy-2-naphthoate | cytoplasm | 4.1.3.36 | Proteus_vulgaris_08MAS1600__.RAST.CDS.2208 | -
DHNAOT4: 1,4-dihydroxy-2-naphthoate octaprenyltransferase | 1,4-Dihydroxy-2-naphthoate + proton + all-trans-Octaprenyl diphosphate -> 2-Demethylmenaquinol 8 + Carbon dioxide + Diphosphate | cytoplasm | 2.5.1.74 | - | -
AMMQLT8: S-adenosylmethione:2-demthylmenaquinole methyltransferase (menaquinone 8) | 2-Demethylmenaquinol 8 + S-Adenosyl-L-methionine -> S-Adenosyl-L-homocysteine + proton + Menaquinol 8 | cytoplasm | 2.1.1.163 | - | -